Hexose metabolism in Malurus elegans

Class: Carbohydrate metabolism. Proteins placed by automatic annotation (unreviewed entries).

Member: aldose 1-epimerase (EC 5.1.3.3). Genes: Galm (MALELE_R08233, A0A7K6GYZ7)
  alpha-D-glucose = beta-D-glucose [RHEA:10264]
  alpha-D-galactose = beta-D-galactose [RHEA:28675]
Member: hexokinase (EC 2.7.1.1); glucokinase (EC 2.7.1.2). Genes: Hk1 (MALELE_R00252, A0A7K6GHF9), Hk2 (MALELE_R09747, A0A7K6H0P8)
  D-glucose + ATP = D-glucose 6-phosphate + ADP + H(+) [RHEA:17825]
  a D-hexose + ATP = a D-hexose 6-phosphate + ADP + H(+) [RHEA:22740]
  D-fructose + ATP = D-fructose 6-phosphate + ADP + H(+) [RHEA:16125]
Member: hexokinase (EC 2.7.1.1); glucokinase (EC 2.7.1.2). Genes: Gck (MALELE_R10127, A0A7K6GIU3), Hk3 (MALELE_R06605, A0A7K6H7N9)
  D-glucose + ATP = D-glucose 6-phosphate + ADP + H(+) [RHEA:17825]
  a D-hexose + ATP = a D-hexose 6-phosphate + ADP + H(+) [RHEA:22740]
  D-fructose + ATP = D-fructose 6-phosphate + ADP + H(+) [RHEA:16125]
  D-mannose + ATP = D-mannose 6-phosphate + ADP + H(+) [RHEA:11028]
